Monobactam biosynthesis - Mesorhizobium erdmanii
KEGG pathway merd00261
Organism: Mesorhizobium erdmanii (Prokaryotes > Bacteria > Alphaproteobacteria > Mesorhizobium)
Derived from the reference map by orthology, which does not show that the pathway is active here.
Class: Metabolism > Biosynthesis of other secondary metabolites

[Reactions]
- L-Aspartate => 4-Phospho-L-aspartate. ATP + L-Aspartate <=> ADP + 4-Phospho-L-aspartate (R00480, EC 2.7.2.4). Catalysed by aspartate kinase: EB233_08300.
- Sulfate => Adenylyl sulfate. ATP + Sulfate <=> Diphosphate + Adenylyl sulfate (R00529, EC 2.7.7.4). Catalysed by bifunctional enzyme CysN/CysC: cysN (EB233_24745); sulfate adenylyltransferase subunit 2: cysD (EB233_24750).
- Pyruvate + L-Aspartate 4-semialdehyde => (2S,4S)-4-Hydroxy-2,3,4,5-tetrahydrodipicolinate. L-Aspartate 4-semialdehyde + Pyruvate <=> (2S,4S)-4-Hydroxy-2,3,4,5-tetrahydrodipicolinate + H2O (R10147, EC 4.3.3.7). Catalysed by 4-hydroxy-tetrahydrodipicolinate synthase: EB233_24110, EB233_27005, EB233_29275, EB233_08485.
- (2S,4S)-4-Hydroxy-2,3,4,5-tetrahydrodipicolinate => 2,3,4,5-Tetrahydrodipicolinate. 2,3,4,5-Tetrahydrodipicolinate + NAD+ + H2O <=> (2S,4S)-4-Hydroxy-2,3,4,5-tetrahydrodipicolinate + NADH + H+ (R04198, EC 1.17.1.8). Catalysed by 4-hydroxy-tetrahydrodipicolinate reductase: EB233_23415, EB233_03840.
- (2S,4S)-4-Hydroxy-2,3,4,5-tetrahydrodipicolinate => 2,3,4,5-Tetrahydrodipicolinate. 2,3,4,5-Tetrahydrodipicolinate + NADP+ + H2O <=> (2S,4S)-4-Hydroxy-2,3,4,5-tetrahydrodipicolinate + NADPH + H+ (R04199, EC 1.17.1.8). Catalysed by 4-hydroxy-tetrahydrodipicolinate reductase: EB233_23415, EB233_03840.

[Other genes on the map]
- EB233_04795: aspartate-semialdehyde dehydrogenase [K00133; EC 1.2.1.11]
